A KEGG organism pathway
Organism: Lysobacter arenosi (Prokaryotes > Bacteria > other Gammaproteobacteria > Lysobacter)
Derived from the reference map by orthology, which does not show that the pathway is active here.
Only part of this genome's gene assignments is listed here.

Reaction sequence 1 (genes listed for only part of it)
1. Sulfur-carrier protein => Adenylyl-[sulfur-carrier protein]. Reaction R07459.
2. Adenylyl-[sulfur-carrier protein] => Thiocarboxy-[sulfur-carrier protein]. Reaction R07461.
3. New starting compound: L-Tyrosine => Iminoglycine. Reaction R10246.
4. 1-Deoxy-D-xylulose 5-phosphate + Iminoglycine + Thiocarboxy-[sulfur-carrier protein] => 2-[(2R,5Z)-2-Carboxy-4-methylthiazol-5(2H)-ylidene]ethyl phosphate. 1-Deoxy-D-xylulose 5-phosphate + Iminoglycine + Thiocarboxy-[sulfur-carrier protein] <=> 2-[(2R,5Z)-2-Carboxy-4-methylthiazol-5(2H)-ylidene]ethyl phosphate + Sulfur-carrier protein + 2 H2O (R10247, EC 2.8.1.10). Catalysed by thiazole synthase: HIV01_017545.
5. 2-[(2R,5Z)-2-Carboxy-4-methylthiazol-5(2H)-ylidene]ethyl phosphate => 2-(2-Carboxy-4-methylthiazol-5-yl)ethyl phosphate. Reaction R09977.
6. New starting compound: Aminoimidazole ribotide => 4-Amino-2-methyl-5-(phosphooxymethyl)pyrimidine. Aminoimidazole ribotide + S-Adenosyl-L-methionine <=> 4-Amino-2-methyl-5-(phosphooxymethyl)pyrimidine + 5'-Deoxyadenosine + L-Methionine + Formate + CO (R03472, EC 4.1.99.17). Catalysed by phosphomethylpyrimidine synthase: thiC (HIV01_016890).
7. 4-Amino-2-methyl-5-(phosphooxymethyl)pyrimidine => 4-Amino-5-hydroxymethyl-2-methylpyrimidine diphosphate. ATP + 4-Amino-2-methyl-5-(phosphooxymethyl)pyrimidine <=> ADP + 4-Amino-5-hydroxymethyl-2-methylpyrimidine diphosphate (R04509, EC 2.7.4.7). Catalysed by hydroxymethylpyrimidine/phosphomethylpyrimidine kinase: thiD (HIV01_002860).
8. 4-Amino-5-hydroxymethyl-2-methylpyrimidine diphosphate + 2-(2-Carboxy-4-methylthiazol-5-yl)ethyl phosphate => Thiamin monophosphate. 4-Amino-5-hydroxymethyl-2-methylpyrimidine diphosphate + 2-(2-Carboxy-4-methylthiazol-5-yl)ethyl phosphate <=> Thiamin monophosphate + Diphosphate + CO2 (R10712, EC 2.5.1.3). Catalysed by thiamine-phosphate pyrophosphorylase: HIV01_016995.
9. Thiamin monophosphate => Thiamin diphosphate. ATP + Thiamin monophosphate <=> ADP + Thiamin diphosphate (R00617, EC 2.7.4.16). Catalysed by thiamine-monophosphate kinase: thiL (HIV01_010020).

Reaction sequence 2 (genes listed for only part of it)
1. 5-(2-Hydroxyethyl)-4-methylthiazole => 4-Methyl-5-(2-phosphooxyethyl)thiazole. Reaction R04448.
2. New starting compound: 4-Amino-5-hydroxymethyl-2-methylpyrimidine => 4-Amino-2-methyl-5-(phosphooxymethyl)pyrimidine. ATP + 4-Amino-5-hydroxymethyl-2-methylpyrimidine <=> ADP + 4-Amino-2-methyl-5-(phosphooxymethyl)pyrimidine (R03471, EC 2.7.1.49). Catalysed by hydroxymethylpyrimidine/phosphomethylpyrimidine kinase: thiD.
3. 4-Amino-2-methyl-5-(phosphooxymethyl)pyrimidine => 4-Amino-5-hydroxymethyl-2-methylpyrimidine diphosphate. Reaction R04509 (thiD), as in step 7 of reaction sequence 1.
4. 4-Amino-5-hydroxymethyl-2-methylpyrimidine diphosphate + 4-Methyl-5-(2-phosphooxyethyl)thiazole => Thiamin monophosphate. 4-Amino-5-hydroxymethyl-2-methylpyrimidine diphosphate + 4-Methyl-5-(2-phosphooxyethyl)thiazole <=> Diphosphate + Thiamin monophosphate (R03223, EC 2.5.1.3). Catalysed by thiamine-phosphate pyrophosphorylase: HIV01_016995.

Further reactions
- Thiamin monophosphate => Thiamine. Thiamin monophosphate + H2O <=> Thiamine + Orthophosphate (R02135, EC 3.1.3.1, 3.1.3.100). Catalysed by alkaline phosphatase: HIV01_008085; ribosome biogenesis GTPase / thiamine phosphate phosphatase: rsgA (HIV01_015655).
- Thiamin diphosphate => Thiamin monophosphate. Thiamin diphosphate + H2O <=> Thiamin monophosphate + Orthophosphate (R00615, EC 3.6.1.-). Catalysed by ribosome biogenesis GTPase / thiamine phosphate phosphatase: rsgA.
- Thiamin diphosphate => Thiamin triphosphate. Thiamin diphosphate + ADP <=> Thiamin triphosphate + AMP (R11319, EC 2.7.4.3). Catalysed by adenylate kinase: HIV01_016950.
- D-Glyceraldehyde 3-phosphate + Pyruvate => 1-Deoxy-D-xylulose 5-phosphate. Pyruvate + D-Glyceraldehyde 3-phosphate <=> 1-Deoxy-D-xylulose 5-phosphate + CO2 (R05636, EC 2.2.1.7). Catalysed by 1-deoxy-D-xylulose-5-phosphate synthase: dxs (HIV01_000965).

The pathway described above: Thiamine metabolism - Lysobacter arenosi
KEGG pathway lare00730
Class: Metabolism > Metabolism of cofactors and vitamins
